Organism: Strongylus vulgaris. Proteins placed by automatic annotation (unreviewed entries).

Member: gluconokinase (EC 2.7.1.12). Genes: SVUK_LOCUS6132 (A0A3P7IZK8), SVUK_LOCUS12044 (A0A3P7J297)
  D-gluconate + ATP = 6-phospho-D-gluconate + ADP + H(+) [RHEA:19433]

Pathway: D-gluconate degradation (carbohydrate acid metabolism) in Strongylus vulgaris.
